EMBL GEMs Amphritea atlantica DSM 18887: Aromatic Compounds Degradation, B Ketoadipate pathway
Organism: Amphritea atlantica DSM 18887
15 reactions and 14 genes.
The model file names no subsystems; reactions are grouped by the subsystem or pathway that their identifiers have in BiGG, VMH, KEGG or MetaCyc, so a group may be only a fragment of its pathway.

1. 4 hydroxybenzoate NADPHoxygen oxidoreductase  3 hydroxylating, EC 1.14.13.33
   4-Hydroxybenzoate + H+ + NADPH + O2 -> H2O + NADP+ + 3,4-Dihydroxybenzoate  (cytosol)
   Genes: WP_091357336.1

2. Protocatechuate 3 4 dioxygenase, EC 1.13.11.3
   O2 + 3,4-Dihydroxybenzoate -> 2 H+ + Cis,cis-Butadiene-1,2,4-tricarboxylate  (cytosol)

3. MUCCY kt, EC 5.5.1.2
   H+ + Cis,cis-Butadiene-1,2,4-tricarboxylate -> 4-Carboxymuconolactone  (cytosol)

4. 4CMLCL kt, EC 4.1.1.44
   H+ + 4-Carboxymuconolactone -> CO2 + 5-Oxo-4,5-dihydrofuran-2-acetate  (cytosol)
   Genes: WP_091359265.1

5. 3-oxoadipate enol-lactone hydrolase, EC 3.1.1.24
   H2O + 5-Oxo-4,5-dihydrofuran-2-acetate -> H+ + 3-Oxoadipate  (cytosol)
   Genes: WP_091361112.1

6. 3-oxoadipate CoA-transferase, EC 2.8.3.6
   Succinyl-CoA + 3-Oxoadipate -> 3-Oxoadipyl-CoA + Succinate  (cytosol)

7. Benzoate 1,2-dioxygenase, EC 1.14.12.10
   H+ + NADH + O2 + Benzoate -> NAD+ + Cis-1,2-Dihydroxycyclohexa-3,5-diene-1-carboxylate  (cytosol)
   Genes: (WP_091355727.1 and WP_091355729.1) or (WP_091355727.1 and WP_091355729.1 and WP_091355732.1) or (WP_091360044.1 and WP_091360046.1 and WP_091360048.1)

8. 1,2-dihydrodihydroxybenzoate dehydrogenase, EC 1.3.1.25
   NAD+ + Cis-1,2-Dihydroxycyclohexa-3,5-diene-1-carboxylate -> CO2 + NADH + Catechol  (cytosol)
   Genes: WP_091355725.1

9. Feruloyl coenzyme A synthetase  AMP forming, EC 6.2.1.12
   ATP + CoA + 3,4-Dihydroxy-trans-cinnamate -> AMP + Diphosphate + Caffeoyl-CoA  (cytosol)
   Genes: WP_091360695.1

10. Enoyl CoA hydratasealdolase
   H2O + Caffeoyl-CoA -> Acetyl-CoA + 3,4-dihydroxybenzaldehyde  (cytosol)

11. VNDH 3
   H2O + NAD+ + 3,4-dihydroxybenzaldehyde -> 2 H+ + NADH + 3,4-Dihydroxybenzoate  (cytosol)
   Genes: WP_091359520.1

12. Feruloyl coenzyme A synthetase  AMP forming, EC 6.2.1.34
   ATP + CoA + Ferulate -> AMP + Diphosphate + Feruloyl-CoA  (cytosol)
   Genes: WP_091360695.1

13. Enoyl coa hydratasealdolase, EC 4.1.2.41
   H2O + Feruloyl-CoA -> Acetyl-CoA + Vanillin  (cytosol)

14. VanillinNAD oxidoreductase, EC 1.2.1.67
   H2O + NAD+ + Vanillin -> 2 H+ + NADH + Vanillate  (cytosol)
   Genes: WP_091359520.1

15. Vanillateoxygen oxidoreductase  demethylating, EC 1.14.13.82
   H+ + NADH + O2 + Vanillate -> Formaldehyde + H2O + NAD+ + 3,4-Dihydroxybenzoate  (cytosol)
   Genes: WP_091359531.1 and WP_091359534.1